superpathway of thiamine diphosphate biosynthesis III (eukaryotes)

Organism: Musa acuminata
Source: BananaCyc enzyme list, placed on PMN pathways by enzyme name (computationally predicted pathway/genome database)

Steps:
[4-amino-2-methyl-5-diphosphomethylpyrimidine biosynthesis]
1. S-adenosyl-L-methionine + 5-amino-1-(5-phospho-β-D-ribosyl)imidazole => 4-amino-2-methyl-5-(phosphooxymethyl)pyrimidine + 5'-deoxyadenosine + L-methionine + formate + carbon monoxide + 3 H+ (EC 4.1.99.17; PYRIMSYN1-RXN)
   enzyme: phosphomethylpyrimidine synthase, encoded by MA06_G35590
2. 4-amino-2-methyl-5-(phosphooxymethyl)pyrimidine + ATP => 4-amino-2-methyl-5-(diphosphooxymethyl)pyrimidine + ADP (EC 2.7.4.7; PYRIMSYN3-RXN)
   no enzyme is linked to this step in the database
[thiazole biosynthesis III (eukaryotes)]
3. glycine + a [protein]-L-cysteine + NAD+ => 2-carboxylate-4-methyl-5-beta-(ethyl adenosine 5-diphosphate) thiazole + nicotinamide + a [protein]-2-aminoprop-2-enoate + 3 H2O + 2 H+ (EC 2.4.2.60; RXNQT-4300)
   enzyme: thiazole synthase (eucaryotic), encoded by MA02_G15890, MA04_G30490
4. 2-carboxylate-4-methyl-5-beta-(ethyl adenosine 5-diphosphate) thiazole + H2O => AMP + 4-methyl-5-(2-phosphooxyethyl)thiazole + CO2 + H+ (RXNQT-4301)
   enzyme: 4-methyl-5-(2-phosphonooxyethyl)thiazole synthase, encoded by MA02_G15890, MA04_G30490
[thiamine diphosphate biosynthesis IV (eukaryotes)]
5. 4-methyl-5-(2-phosphooxyethyl)thiazole + 4-amino-2-methyl-5-(diphosphooxymethyl)pyrimidine + H+ => thiamine phosphate + diphosphate (EC 2.5.1.3; THI-P-SYN-RXN)
   enzyme: thiamine phosphate synthase, encoded by MA06_G04980, MA06_G14290, MA01_G21630
6. thiamine phosphate + H2O => thiamine + phosphate (EC 3.1.3.100; RXNQT-4191)
   no enzyme is linked to this step in the database
7. thiamine + ATP => H+ + thiamine diphosphate + AMP (EC 2.7.6.2; THIAMIN-PYROPHOSPHOKINASE-RXN)
   enzyme: thiamine pyrophosphokinase, encoded by MA05_G10600, MA11_G05400, MA08_G09930

Genes (9): MA06_G35590, MA02_G15890, MA04_G30490, MA06_G04980, MA06_G14290, MA01_G21630, MA05_G10600, MA11_G05400, MA08_G09930

Identifier: THISYNARA-PWY
Synonyms: vitamin B1 biosynthesis IV (eukaryotes); thiamine diphosphate biosynthesis (plants)
Pathway class: Thiamine Biosynthesis
Sub-pathways: thiazole biosynthesis III (eukaryotes); thiamine diphosphate biosynthesis IV (eukaryotes); 4-amino-2-methyl-5-diphosphomethylpyrimidine biosynthesis
Evidence in the reference record: computational

Summary (from the reference record of this pathway):
General Background Thiamine diphosphate, also known as vitamin B1, is known to play a fundamental role in energy metabolism. It is an essential cofactor for a variety of enzymes such as transketolase, pyruvate dehydrogenase, pyruvate decarboxylase, and α-ketoglutarate dehydrogenase [PMID 15326535]. Its discovery followed from the original early research on the anti-beriberi factor found in rice bran. Beriberi, a neurological disease, was particularly prevalent in Asia, where the refining of rice resulted in the removal of the thiamine-containing husk. Thiamine is synthesized de novo by microorganisms, plants and some lower eukaryotes (e.g. Plasmodium), but not by higher eukaryotes, which must obtain it through their diet. About This Pathway The thiamine biosynthesis pathway illustrated here has been most extensively studied in the yeast Saccharomyces cerevisiae and the plant Arabidopsis thaliana col. Thiamine phosphate is formed by the coupling of two moieties, the pyrimidine 4-amino-2-methyl-5-(diphosphomethyl)pyrimidine and the thiazole 4-methyl-5-(2-phosphooxyethyl)thiazole, which are produced by two different pathways. In eukaryotes thiamine phosphate is first dephosphorylated intothiamine, which is diphosphorylated to thiamine diphosphate, the activive form of thiamine. The occurrence of thiamine triphosphate in plants has also been demonstrated; however the physiological function of that compound remains to be shown [PMID 12943234]. While many of the enzymes involved in eukaryotic thiamine biosynthesis have been identified, most of the enzymes have not been extensively characterized at a biochemical level. Moreover, several steps in the pathway require further clarification. For example, the source of the sulfur in thiazole has not been identified, and the gene encoding the putative TMP phosphatase has not been discovered. The subcellular compartmentalization of thiamine biosynthesis is also a subject of on-going investigation. The Arabidopsis proteins TH1, ThiC, and TH1 all localize to the chloroplasts [PMID 18048325, 18332905, 17174261, 11575719], but THI1 can also localize to the mitochondria [PMID 11575719]. The downstream TPK1 and TPK2 enzymes are both cytosolic in Arabidopsis [PMID 17611796], suggesting that intermediates in the vitamin B1 biosynthesis pathway may need to be transported out of organelles for thiamine diphosphate synthesis to be completed. In addition, because TPP is used as a cofactor for enzymes present in different organelles, TPP transporters likely exist as well [PMID 17611796].
